Evolocumab mechanism to reduce LDL cholesterol
Organism: Danio rerio. WikiPathways WP3408.
This pathway was inferred from Homo sapiens pathway WP3408.gpml (WP3408_r140811) with a 100.0% conversion rate.
Classified as: hepatocyte; altered cholesterol biosynthetic pathway; drug pathway; altered cholesterol transport pathway

Evolocumab (Repatha) is an injectable monoclonal antibody that reduces LDL cholesterol levels. A limited quantity of LDL cholesterol is extracted from circulative blood when PCSK9-bound LDLR is degraded upon internalization in liver cells. Evolocumab competitively binds PCSK9 away from LDLR complexes, which allows LDLR to be recycled, returning to the surface and clearing additional molecules of LDL cholesterol.

Steps of the pathway (the order is not curated; it follows the arrows of the diagram):
1. Evolocumab inhibits pcsk9
2. LDL-C binds si:dkey-258f14.7
3. si:dkey-258f14.7 is converted to si:dkey-258f14.7:LDL-C complex
4. si:dkey-258f14.7:LDL-C complex is converted to LDL-C
5. si:dkey-258f14.7:LDL-C complex is converted to si:dkey-258f14.7
6. LDL-C is converted to degradation
7. si:dkey-258f14.7 is converted to si:dkey-258f14.7
8. pcsk9:si:dkey-258f14.7 complex is converted to si:dkey-258f14.7 + pcsk9
9. pcsk9:si:dkey-258f14.7 complex is converted to pcsk9:si:dkey-258f14.7:LDL-C complex
10. pcsk9:si:dkey-258f14.7:LDL-C complex is converted to degradation

Gene products (2): si:dkey-258f14.7, pcsk9

Small molecules: LDL-C (CHEBI:47774), Evolocumab (Wikidata Q15623825)

Diagram labels: LDLR is recycled to cell surface to bind and extract more LDL-C; LDL-C degraded along with LDLR and PCSK9; LDL-C degraded
References:
- Dorey, Emma (2015) PCSK9 inhibitors: the next cholesterol-lowering blockbusters? The Pharmaceutical Journal. DOI 10.1211/PJ.2015.20068181